Pathway: Polyketide sugar unit biosynthesis - Dietzia kunjamensis
KEGG pathway dkn00523
Organism: Dietzia kunjamensis (Prokaryotes > Bacteria > Actinomycetota > Dietzia)
Genes are placed on KEGG's reference pathway by orthology. The organism may not use every step.
Class: Metabolism > Metabolism of terpenoids and polyketides

dTDP-L-Rha biosynthesis, Glc-1P => dTDP-L-Rha (module M00793, complete in this genome):
(1) D-Glucose 1-phosphate => dTDP-glucose. dTTP + D-Glucose 1-phosphate <=> Diphosphate + dTDP-glucose (R02328, EC 2.7.7.24). Catalysed by glucose-1-phosphate thymidylyltransferase: rfbA (NHB83_12540).
(2) dTDP-glucose => dTDP-4-oxo-6-deoxy-D-glucose. dTDP-glucose <=> dTDP-4-oxo-6-deoxy-D-glucose + H2O (R06513, EC 4.2.1.46). Catalysed by dTDP-glucose 4,6-dehydratase: rfbB (NHB83_12545).
(3) dTDP-4-oxo-6-deoxy-D-glucose <=> dTDP-4-dehydro-beta-L-rhamnose (R06514, EC 5.1.3.13). Catalysed by dTDP-4-dehydrorhamnose 3,5-epimerase: rfbC (NHB83_12510).
(4) dTDP-4-dehydro-beta-L-rhamnose => dTDP-L-rhamnose. dTDP-L-rhamnose + NADP+ <=> dTDP-4-dehydro-beta-L-rhamnose + NADPH + H+ (R02777, EC 1.1.1.133). Catalysed by dTDP-4-dehydrorhamnose reductase: rfbD (NHB83_12535).

Modules complete in this genome:
  dTDP-L-Rha biosynthesis, Glc-1P => dTDP-L-Rha (M00793)
